Aminobenzoate degradation - Parvibaculum lavamentivorans
KEGG pathway pla00627
Organism: Parvibaculum lavamentivorans (Prokaryotes > Bacteria > Alphaproteobacteria > Parvibaculum)
The steps and any description are KEGG's general ones. This genome's genes are matched to them by orthology.
Class: Metabolism > Xenobiotics biodegradation and metabolism

## Reactions
* Phenol => 4-Hydroxybenzoate. 4-Hydroxybenzoate <=> Phenol + CO2 (R01238, EC 4.1.1.61). Catalysed by flavin prenyltransferase: Plav_2081.
* Crotonoyl-CoA => (S)-3-Hydroxybutanoyl-CoA. (S)-3-Hydroxybutanoyl-CoA <=> Crotonoyl-CoA + H2O (R03026, EC 4.2.1.17). Catalysed by enoyl-CoA hydratase: Plav_3661.
* Thiobenzamide => Thiobenzamide S-oxide. Thiobenzamide + Oxygen + NADPH + H+ <=> Thiobenzamide S-oxide + NADP+ + H2O (R07836, EC 1.14.13.-). Catalysed by monooxygenase: Plav_0853.
* Thiobenzamide S-oxide => Thiobenzamide S,S-dioxide. Thiobenzamide S-oxide + NADPH + H+ + Oxygen <=> Thiobenzamide S,S-dioxide + NADP+ + H2O (R07837, EC 1.14.13.-). Catalysed by monooxygenase: Plav_0853.
* Benzamide => Benzoate. Benzamide + H2O <=> Benzoate + Ammonia (R05590, EC 3.5.1.4). Catalysed by amidase: Plav_0798, Plav_2598, Plav_3042, Plav_3043.
* Links 4-Nitrobenzoate and 4-Hydroxylaminobenzoate. 4-Nitrobenzoate + 2 NADPH + 2 H+ <=> 4-Hydroxylaminobenzoate + 2 NADP+ + H2O (R13557, EC 1.7.1.-). Catalysed by 4-nitrobenzoate reductase: Plav_2012.
